Propanoate degradation in Mycobacterium triviale

Class: Organic acid metabolism. Proteins placed by automatic annotation (unreviewed entries).

Member: aconitate hydratase (EC 4.2.1.3); 2-methylisocitrate dehydratase (EC 4.2.1.99). Genes: acnA (AWC30_10465, A0A1X2EJA1), acnA (AWC30_03580, A0A1X2EPJ1)
  citrate = D-threo-isocitrate [RHEA:10336]
  (2S,3R)-3-hydroxybutane-1,2,3-tricarboxylate = 2-methyl-cis-aconitate + H2O [RHEA:17941]
Member: methylisocitrate lyase (EC 4.1.3.30). Genes: AWC30_08375 (A0A1X2ELF6)
  (2S,3R)-3-hydroxybutane-1,2,3-tricarboxylate = pyruvate + succinate [RHEA:16809]
Member: 2-methylisocitrate dehydratase (EC 4.2.1.99). Genes: leuC (AWC30_02220, A0A1X2EQF8)
  (2S,3R)-3-hydroxybutane-1,2,3-tricarboxylate = 2-methyl-cis-aconitate + H2O [RHEA:17941]
